Mitophagy - animal - Hydractinia symbiolongicarpus
KEGG pathway hsy04137
Organism: Hydractinia symbiolongicarpus (Eukaryotes > Animals > other Eumetazoa > Cnidarians)
The steps and any description are KEGG's general ones. This genome's genes are matched to them by orthology.
Class: Cellular Processes > Transport and catabolism

Mitochondria act as the energy powerhouse of the cell, and are essential for eukaryotic cells to grow and function normally. However, deleterious byproducts of oxidative phosphorylation process called reactive oxidative species (ROS) lead to mitochondrial dysfunction. If the damage is too excessive to be repaired, such mitochondria are selectively recognized and targeted for degradation by a specific mode of autophagy, termed mitophagy. The loss of the mitochondrial membrane potential can induce mitophagy, involving the kinase PINK1 and the E3 ligase Parkin. PINK1 serves as the sensor for the mitochondrial depolarization and recruits Parkin, followed by ubiquitin-dependent recruitment of mitophagy receptors. There are also several PINK1/Parkin-independent mitophagy pathways, in which a group of LIR-containing receptors are required in response to different stimuli. Mitophagy contributes to the maintenance of a healthy mitochondrial network and the prevention of programmed cell death.

Interactions and regulation (reference wiring, genes placed by orthology):
* 130614554 [AMFR] activates the complex of 130636750 [RP-L40e]/130657959 [RP-S27Ae] + 130640946 [MFN2] group (130640946 [MFN2], 130649408 [RHOT1], 130646699 [FKBP8], 130636687 [TOM70]) by ubiquitination.
* 130623716 [TRAF2]/130656727 [TRAF2] activates the complex of 130636750 [RP-L40e]/130657959 [RP-S27Ae] + 130640946 [MFN2] group by ubiquitination.
* 130644657 [MARCH5] activates the complex of 130636750 [RP-L40e]/130657959 [RP-S27Ae] + 130640946 [MFN2] group by ubiquitination.
* The complex of 130656607 [PINK1] + 130635709 [TOM40] + 130636687 [TOM70] + 130656465 [TOM20] activates 130629245 [SIAH1], 130646841 [ARIH1] and 130658015 [BECN].
* The complex of 130656607 [PINK1] + 130635709 [TOM40] + 130636687 [TOM70] + 130656465 [TOM20] activates 130645526 [PARK2] by phosphorylation.
* 130646841 [ARIH1] activates the complex of 130636750 [RP-L40e]/130657959 [RP-S27Ae] + 130640946 [MFN2] group by ubiquitination.
* 130629245 [SIAH1] activates the complex of 130636750 [RP-L40e]/130657959 [RP-S27Ae] + 130640946 [MFN2] group by ubiquitination.
* 130645526 [PARK2] activates the complex of 130636750 [RP-L40e]/130657959 [RP-S27Ae] + 130640946 [MFN2] group by ubiquitination.
* 130645526 [PARK2] inhibits 130640946 [MFN2].
* 130640946 [MFN2] binds 130629094 [OPA1].
* 130656607 [PINK1] activates 130655562 [BCL2L1] by phosphorylation.
* 130655562 [BCL2L1] inhibits 130623548 [PGAM5].
* 130623548 [PGAM5] inhibits 130636367 [FUNDC1] by dephosphorylation.
* 130636367 [FUNDC1] binds 130613874 [GABARAP] group (130613874 [GABARAP], 130642108 [GABARAP], 130628810 [MAP1LC], 130656556 [MAP1LC], 130657028 [MAP1LC]).
* 130625594 [HUWE1] activates the complex of 130636750 [RP-L40e]/130657959 [RP-S27Ae] + 130640946 [MFN2] group by ubiquitination.
* 130625739 [MUL1] activates the complex of 130636750 [RP-L40e]/130657959 [RP-S27Ae] + 130640946 [MFN2] group by ubiquitination.
* 130624332 [USP30] inhibits 130640946 [MFN2] group.
* 130613799 [CSNK2A]/130612302 [CSNK2B] inhibits 130636367 [FUNDC1] by phosphorylation.
* 130644598 [EIF2AK3] activates 130654730 [EIF2S1] by phosphorylation.
* 130629027 [KRAS]/130653954 [RRAS2] indirectly activates 130640859 [HIF1A].
* 130646699 [FKBP8] binds 130613874 [GABARAP] group.
* 130625739 [MUL1] binds 130613874 [GABARAP] group.
* 130644186 [SAM50]/130646143 [SAM50] binds 130613874 [GABARAP] group.
* 130654718 [PHB2] binds 130613874 [GABARAP] group.
* 130621707 [MTX]/130635005 [MTX] binds 130613874 [GABARAP] group.
* 130612047 [RABGEF1] activates 130641562 [RAB5B].
* The complex of 130655664 [MON1] + 130629616 [CCZ1] activates 130626044 [RAB7A].
* 130645526 [PARK2] indirectly activates 130654557 [MITF].
* 130635525 [FIS1]/130635593 [FIS1] activates 130654079 [TBC1D15]/130656325 [TBC1D15].
* 130654079 [TBC1D15]/130656325 [TBC1D15] activates 130626044 [RAB7A].

Genes:
* 130636750: ubiquitin-large subunit ribosomal protein L40e [K02927]
* 130657959: ubiquitin-small subunit ribosomal protein S27Ae [K02977]
* 130613799: casein kinase II subunit alpha-like [K03097; EC 2.7.11.1]
* 130612302: casein kinase II subunit beta [K03115]
* 130623716: TNF receptor-associated factor 2-like isoform X1 [K03173; EC 2.3.2.27]
* 130656727: TNF receptor-associated factor 1-like [K03173; EC 2.3.2.27]
* 130654730: eukaryotic translation initiation factor 2 subunit 1-like [K03237]
* 130647925: stress-activated protein kinase JNK-like [K04440; EC 2.7.11.24]
* 130629245: E3 ubiquitin-protein ligase Siah1-like [K04506; EC 2.3.2.27]
* 130645526: E3 ubiquitin-protein ligase parkin-like [K04556; EC 2.3.2.31]
* 130655562: bcl-2-like protein 1 [K04570]
* 130625026: serine/threonine-protein kinase TBK1-like [K05410; EC 2.7.11.10]
* 130656607: serine/threonine-protein kinase Pink1, mitochondrial-like [K05688; EC 2.7.11.1]
* 130640946: mitofusin-2-like [K06030; EC 3.6.5.-]
* 130644186: sorting and assembly machinery component 50 homolog A-like [K07277]
* 130646143: sorting and assembly machinery component 50 homolog A-like [K07277]
* 130629027: ras-like protein RAS1 [K07827]
* 130653954: Ras-related protein R-Ras2 [K07830]
* 130649408: mitochondrial Rho GTPase 1-A-like [K07870; EC 3.6.5.-]
* 130641562: ras-related protein Rab-5B-like [K07888]
* 130626044: ras-related protein rab7 [K07897; EC 3.6.5.2]
* 130640859: hypoxia-inducible factor 1-alpha-like [K08268]
* 130658015: beclin-1-like [K08334]
* 130613874: gamma-aminobutyric acid receptor-associated protein-like 2 [K08341]
* 130642108: gamma-aminobutyric acid receptor-associated protein [K08341]
* 130644598: eukaryotic translation initiation factor 2-alpha kinase 3-like [K08860; EC 2.7.11.1]
* 130654557: microphthalmia-associated transcription factor-like [K09455]
* 130646699: uncharacterized protein LOC130646699 [K09574; EC 5.2.1.8]
* 130628810: microtubule-associated proteins 1A/1B light chain 3B-like [K10435]
* 130656556: microtubule-associated proteins 1A/1B light chain 3C-like [K10435]
* 130657028: microtubule-associated proteins 1A/1B light chain 3C-like [K10435]
* 130625594: E3 ubiquitin-protein ligase HUWE1-like [K10592; EC 2.3.2.26]
* 130614554: E3 ubiquitin-protein ligase AMFR-like [K10636; EC 2.3.2.36]
* 130644657: E3 ubiquitin-protein ligase MARCHF5-like [K10660; EC 2.3.2.27]
* 130635709: mitochondrial import receptor subunit TOM40 homolog [K11518]
* 130624332: ubiquitin carboxyl-terminal hydrolase 30 homolog isoform X1 [K11851; EC 3.4.19.12]
* 130646841: E3 ubiquitin-protein ligase arih1-like isoform X1 [K11968; EC 2.3.2.31]
* 130629646: transitional endoplasmic reticulum ATPase-like [K13525]
* 130629673: transitional endoplasmic reticulum ATPase-like [K13525]
* 130623548: serine/threonine-protein phosphatase PGAM5, mitochondrial-like isoform X1 [K15637; EC 3.1.3.16]
* 130625739: mitochondrial ubiquitin ligase activator of NFKB 1-like [K15688; EC 2.3.2.27]
* 130629094: dynamin-like 120 kDa protein, mitochondrial isoform X1 [K17079; EC 3.6.5.5]
* 130654718: prohibitin-2-like [K17081]
* 130636687: mitochondrial import receptor subunit TOM70-like [K17768]
* 130656465: mitochondrial import receptor subunit TOM20 homolog [K17770]
* 130621707: metaxin-2 homolog [K17776]
* 130635005: metaxin-1-like [K17776]
* 130621505: autophagy-related protein 9A-like isoform X1 [K17907]
* 130635525: mitochondrial fission 1 protein-like isoform X1 [K17969]
* 130635593: mitochondrial fission 1 protein-like isoform X1 [K17969]
* 130636367: FUN14 domain-containing protein 1A-like [K17986]
* 130612047: rab5 GDP\/GTP exchange factor-like isoform X1 [K20131]
* 130654079: TBC1 domain family member 15-like [K20168]
* 130656325: uncharacterized protein LOC130656325 [K20168]
* 130655664: vacuolar fusion protein MON1 homolog A-like [K20195]
* 130629616: vacuolar fusion protein CCZ1 homolog [K27045]
